EMBL GEMs Pseudomonas rhizosphaerae DSM 16299: Murein Biosynthesis
Organism: Pseudomonas rhizosphaerae DSM 16299
12 reactions and 9 genes.
The model file names no subsystems; reactions are grouped by the subsystem or pathway that their identifiers have in BiGG, VMH, KEGG or MetaCyc, so a group may be only a fragment of its pathway.

1. Murein D,D-carboxypeptidase (murein5p3p) (periplasm), EC 3.4.16.4
   H2O + Two linked disacharide pentapeptide and tripeptide murein units (uncrosslinked, middle of chain) → D-Alanine + Two linked disacharide tetrapeptide and tripeptide murein units (uncrosslinked, middle of chain)  (periplasm)
   Genes: WP_043185797.1 or WP_043192659.1

2. Murein L,D-carboxypeptidase (murein4p3p) (periplasm), EC 3.4.17.13
   H2O + Two linked disacharide tetrapeptide and tripeptide murein units (uncrosslinked, middle of chain) → D-Alanine + Two linked disacharide tripeptide murein units (uncrosslinked, middle of chain)  (periplasm)

3. Murein polymerizing transglycosylase
   2 Undecaprenyl-diphospho-N-acetylmuramoyl-(N-acetylglucosamine)-L-ala-D-glu-meso-2,6-diaminopimeloyl-D-ala-D-ala [cytosol] → 2 H+ [cytosol] + 2 Undecaprenyl diphosphate [cytosol] + Two linked disacharide pentapeptide murein units (uncrosslinked, middle of chain) [periplasm]
   Genes: WP_043190710.1 or WP_043191357.1 or WP_084139891.1 or (WP_043190710.1 and WP_043193849.1) or (WP_043191357.1 and WP_043193849.1) or (WP_043193849.1 and WP_084139891.1)

4. Murein crosslinking transpeptidase 1A:(A2pm->D-ala) (periplasm)
   Two linked disacharide pentapeptide murein units (uncrosslinked, middle of chain) → D-Alanine + Two disacharide linked murein units, pentapeptide crosslinked tetrapeptide (A2pm->D-ala) (middle of chain)  (periplasm)
   Genes: WP_043186828.1 or WP_043190710.1 or WP_043191357.1 or WP_043192651.1

5. Murein D,D-carboxypeptidase (murein5px4p) (periplasm), EC 3.4.16.4
   H2O + Two disacharide linked murein units, pentapeptide crosslinked tetrapeptide (A2pm->D-ala) (middle of chain) → D-Alanine + Two disacharide linked murein units, tetrapeptide corsslinked tetrapeptide (A2pm->D-ala) (middle of chain)  (periplasm)
   Genes: WP_043185797.1 or WP_043192659.1

6. Murein L,D-carboxypeptidase (murein5px4p) (periplasm), EC 3.4.17.13
   H2O + Two disacharide linked murein units, pentapeptide crosslinked tetrapeptide (A2pm->D-ala) (middle of chain) → D-Alanyl-D-alanine + Two disacharide linked murein units, tripeptide crosslinked tetrapeptide (A2pm->D-ala) (middle of chain)  (periplasm)

7. Murein crosslinking transpeptidase 1B:(A2pm->A2pm) (periplasm)
   Two linked disacharide pentapeptide murein units (uncrosslinked, middle of chain) → D-Alanyl-D-alanine + Two disacharide linked murein units, pentapeptide corsslinked tripeptide (A2pm->A2pm) (middle of chain)  (periplasm)
   Genes: WP_043190710.1 or WP_043191357.1

8. Murein D,D-carboxypeptidase (murein5p5p) (periplasm), EC 3.4.16.4
   H2O + Two linked disacharide pentapeptide murein units (uncrosslinked, middle of chain) → D-Alanine + Two linked disacharide pentapeptide and tetrapeptide murein units (uncrosslinked, middle of chain)  (periplasm)
   Genes: WP_043185797.1 or WP_043192659.1

9. Murein D,D-carboxypeptidase (murein5p4p) (periplasm), EC 3.4.16.4
   H2O + Two linked disacharide pentapeptide and tetrapeptide murein units (uncrosslinked, middle of chain) → D-Alanine + Two linked disacharide tetrapeptide murein units (uncrosslinked, middle of chain)  (periplasm)
   Genes: WP_043185797.1 or WP_043192659.1

10. Murein polymerizing transglycosylase 2 (three linked units)
   Undecaprenyl-diphospho-N-acetylmuramoyl-(N-acetylglucosamine)-L-ala-D-glu-meso-2,6-diaminopimeloyl-D-ala-D-ala [cytosol] + Two linked disacharide pentapeptide murein units (uncrosslinked, middle of chain) [periplasm] → H+ [cytosol] + Undecaprenyl diphosphate [cytosol] + Three linked disacharide pentapeptide murein units (uncrosslinked, middle of chain) [periplasm]
   Genes: WP_043190710.1 or WP_043191357.1 or WP_084139891.1 or WP_084139894.1 or (WP_043190710.1 and WP_043193849.1) or (WP_043191357.1 and WP_043193849.1) or (WP_043193849.1 and WP_084139891.1)

11. Murein crosslinking transpeptidase 1A:(A2pm->D-ala) (periplasm)
   Three linked disacharide pentapeptide murein units (uncrosslinked, middle of chain) → 2 D-Alanine + Three disacharide linked murein units (pentapeptide crosslinked tetrapeptide (A2pm->D-ala) tetrapeptide corsslinked tetrapeptide (A2pm->D-ala)) (middle of chain)  (periplasm)
   Genes: WP_043186828.1 or WP_043190710.1 or WP_043191357.1 or WP_043192651.1

12. Murein D,D-carboxypeptidase (murein5px4px4p) (periplasm), EC 3.4.16.4
   H2O + Three disacharide linked murein units (pentapeptide crosslinked tetrapeptide (A2pm->D-ala) tetrapeptide corsslinked tetrapeptide (A2pm->D-ala)) (middle of chain) → D-Alanine + Three disacharide linked murein units (tetrapeptide crosslinked tetrapeptide (A2pm->D-ala) & tetrapeptide corsslinked tetrapeptide (A2pm->D-ala)) (middle of chain)  (periplasm)
   Genes: WP_043185797.1 or WP_043192659.1

Genes: WP_043186828.1, WP_043190710.1, WP_043191357.1, WP_043192651.1, WP_043185797.1, WP_043192659.1, WP_084139891.1, WP_043193849.1, WP_084139894.1